A pathway in Equus caballus.

How the pathway is wired (the order is not curated; it follows the arrows of the diagram):
1. Fumarate -- Succinate
2. Fumarate -- Malate
3. Succinate -- Succinyl-CoA
4. Malate -- Oxaloacetate
5. Oxaloacetate -- Citrate
6. Citrate -- Aconitate
7. Aconitate -- isocitrate
8. isocitrate -- 2-oxo-glutarate
9. 2-oxo-glutarate -- Succinyl-CoA
10. 2-oxo-glutarate <=> Glutamate (also taking part, side not shown in the drawing: Pyruvate, Alanine; catalysed by GPT2)
11. Glutamate <=> 2-oxo-glutarate (also taking part, side not shown in the drawing: Oxaloacetate; catalysed by GLUD1)
12. Glutamate <=> NF-Glu (catalysed by FTCD; dashed line)
13. rs7487781 modifies AMDHD1
14. rs7487781 modifies HAL
15. 4I-5PROA <=> NF-Glu (catalysed by AMDHD1; dashed line)
16. 4I-5PROA <=> UCA (catalysed by UROC1; dashed line)
17. UCA <=> Histidine (catalysed by HAL; dashed line)

Members (6): GLUD1, HAL, GPT2, FTCD, UROC1, AMDHD1

Compounds: Aconitate (HMDB0000072), Oxaloacetate (HMDB0000223), isocitrate (HMDB0000193), Citrate (HMDB0000094), Histidine (HMDB0000177), Pyruvate (HMDB0000243), Alanine (HMDB0000161), Succinyl-CoA (HMDB0001022), Succinate (HMDB0000254), Fumarate (HMDB0000134), Glutamate (HMDB0000148), Malate (HMDB0000156), 2-oxo-glutarate (CHEBI:16810), UCA (CHEBI:30817), 4I-5PROA (CHEBI:27384), NF-Glu (CHEBI:18327)

This is the pathway: Amino acid metabolism pathway excerpt: histidine catabolism extension
Organism: Equus caballus. WikiPathways WP4661.
This pathway was inferred from Homo sapiens pathway WP4661.gpml (WP4661_r140879) with a 100.0% conversion rate.
Classified as: histidine degradation pathway

This pathway was created based on findings from the bachelor thesis project by Kristin Koppelmaa which investigated vitamin D GWAS results. 
Thesis DOI: 10.6084/m9.figshare.8796710.v1.
This pathway shows an excerpt of the WikiPathways amino acid metabolism (WP3925) pathway containing the segment between the metabolites histidine and glutamate that was extended. The proteins added to the conversion were AMDHD1 and UROC1. Although the HAL and FTCD proteins were included in the amino acid metabolism pathway previously, the lead SNP rs7487782 which exists in both HAL and AMDHD1, was added to the pathway and linked to these two genes. This variant was mapped to these genes during the analysis of a dataset originating from PMID: 29343764.

Diagram labels: TCA cycle; glutamate metabolism
Notes on components:
- UROC1: Dimer with NAD+
- UCA: trans-urocanic acid
- 4I-5PROA: trans-urocanic acid
- NF-Glu: trans-urocanic acid
References:
- Jiang X et al. (2018) Genome-wide association study in 79,366 European-ancestry individuals informs the genetic architecture of 25-hydroxyvitamin D levels. Nat Commun. PMID 29343764